Lipoic acid metabolism - Paraburkholderia aromaticivorans
KEGG pathway parb00785
Organism: Paraburkholderia aromaticivorans (Prokaryotes > Bacteria > Betaproteobacteria > Paraburkholderia)
The steps and any description are KEGG's general ones. This genome's genes are matched to them by orthology.
Class: Metabolism > Metabolism of cofactors and vitamins

Pyruvate oxidation, pyruvate => acetyl-CoA (module M00307, complete in this genome)
1) Pyruvate + Thiamin diphosphate => 2-(alpha-Hydroxyethyl)thiamine diphosphate. Pyruvate + Thiamin diphosphate <=> 2-(alpha-Hydroxyethyl)thiamine diphosphate + CO2 (R00014, EC 1.2.4.1). Catalysed by pyruvate dehydrogenase E1 component: aceE (CJU94_12150), CJU94_05330, CJU94_24750.
2) 2-(alpha-Hydroxyethyl)thiamine diphosphate + Enzyme N6-(lipoyl)lysine <=> [Dihydrolipoyllysine-residue acetyltransferase] S-acetyldihydrolipoyllysine + Thiamin diphosphate (R03270, EC 1.2.4.1). Catalysed by pyruvate dehydrogenase E1 component: aceE, CJU94_05330, CJU94_24750.
3) [Dihydrolipoyllysine-residue acetyltransferase] S-acetyldihydrolipoyllysine => Acetyl-CoA + Enzyme N6-(dihydrolipoyl)lysine. Acetyl-CoA + Enzyme N6-(dihydrolipoyl)lysine <=> CoA + [Dihydrolipoyllysine-residue acetyltransferase] S-acetyldihydrolipoyllysine (R02569, EC 2.3.1.12). Catalysed by pyruvate dehydrogenase E2 component (dihydrolipoyllysine-residue acetyltransferase): aceF (CJU94_12155), CJU94_27740, aceF (CJU94_24705).
- Alternative to steps 1-3: Pyruvate => Acetyl-CoA. Pyruvate + CoA + NAD+ <=> Acetyl-CoA + CO2 + NADH + H+ (R00209, EC 1.2.1.104). Catalysed by pyruvate dehydrogenase E1 component: aceE, CJU94_05330, CJU94_24750; dihydrolipoyl dehydrogenase: lpdA (CJU94_16910), lpdA (CJU94_12160), lpdA (CJU94_24700); pyruvate dehydrogenase E2 component (dihydrolipoyllysine-residue acetyltransferase): aceF, CJU94_27740.
4) Enzyme N6-(dihydrolipoyl)lysine <=> Enzyme N6-(lipoyl)lysine. Enzyme N6-(dihydrolipoyl)lysine + NAD+ <=> Enzyme N6-(lipoyl)lysine + NADH + H+ (R07618, EC 1.8.1.4). Catalysed by dihydrolipoyl dehydrogenase: lpdA.

Lipoic acid biosynthesis, plants and bacteria, octanoyl-ACP => dihydrolipoyl-E2/H (module M00881, complete in this genome)
1) Octanoyl-[acp] => [Lipoyl-carrier protein E2]-N6-octanoyl-L-lysine. Octanoyl-[acp] + Lipoyl-carrier protein E2 <=> [Lipoyl-carrier protein E2]-N6-octanoyl-L-lysine + Acyl-carrier protein (R12427, EC 2.3.1.181). Catalysed by lipoyl(octanoyl) transferase: CJU94_04045.
2) [Lipoyl-carrier protein E2]-N6-octanoyl-L-lysine => Enzyme N6-(dihydrolipoyl)lysine. [Lipoyl-carrier protein E2]-N6-octanoyl-L-lysine + [Fe-S] cluster scaffold protein carrying a [4Fe-4S]2+ cluster + 2 S-Adenosyl-L-methionine + 2 Reduced [2Fe-2S] ferredoxin + 8 H+ <=> Enzyme N6-(dihydrolipoyl)lysine + [Fe-S] cluster scaffold protein + 2 Hydrogen sulfide + 4 Fe2+ + 2 L-Methionine + 2 5'-Deoxyadenosine + 2 Oxidized [2Fe-2S] ferredoxin (R12423, EC 2.8.1.8). Catalysed by lipoyl synthase: lipA (CJU94_04040), lipA (CJU94_27735).
3) From the substrate of step 1: Octanoyl-[acp] => [Glycine cleavage system H]-N6-octanoyl-L-lysine. Octanoyl-[acp] + Glycine cleavage system H <=> [Glycine cleavage system H]-N6-octanoyl-L-lysine + Acyl-carrier protein (R12428, EC 2.3.1.181). Catalysed by lipoyl(octanoyl) transferase: CJU94_04045.
4) [Glycine cleavage system H]-N6-octanoyl-L-lysine => Dihydrolipoylprotein. [Glycine cleavage system H]-N6-octanoyl-L-lysine + [Fe-S] cluster scaffold protein carrying a [4Fe-4S]2+ cluster + 2 S-Adenosyl-L-methionine + 2 Reduced [2Fe-2S] ferredoxin + 8 H+ <=> Dihydrolipoylprotein + [Fe-S] cluster scaffold protein + 2 Hydrogen sulfide + 4 Fe2+ + 2 L-Methionine + 2 5'-Deoxyadenosine + 2 Oxidized [2Fe-2S] ferredoxin (R12424, EC 2.8.1.8). Catalysed by lipoyl synthase: lipA.

Glycine cleavage system (module M00621, complete in this genome)
1) Glycine + Lipoylprotein <=> [Protein]-S8-aminomethyldihydrolipoyllysine + CO2 (R03425, EC 1.4.4.2). Catalysed by glycine cleavage system P protein (glycine dehydrogenase): gcvP (CJU94_05790).
2) [Protein]-S8-aminomethyldihydrolipoyllysine + Tetrahydrofolate <=> Dihydrolipoylprotein + 5,10-Methylenetetrahydrofolate + Ammonia (R04125, EC 2.1.2.10). Catalysed by glycine cleavage system T protein (aminomethyltransferase): gcvT (CJU94_05800).
3) Dihydrolipoylprotein <=> Lipoylprotein. Dihydrolipoylprotein + NAD+ <=> Lipoylprotein + NADH + H+ (R03815, EC 1.8.1.4). Catalysed by dihydrolipoyl dehydrogenase: lpdA.
4) From the substrate of step 2: Glycine + Tetrahydrofolate => Ammonia + 5,10-Methylenetetrahydrofolate. Glycine + Tetrahydrofolate + NAD+ <=> 5,10-Methylenetetrahydrofolate + Ammonia + CO2 + NADH + H+ (R01221, EC 1.4.1.27). Catalysed by glycine cleavage system P protein (glycine dehydrogenase): gcvP; dihydrolipoyl dehydrogenase: lpdA; glycine cleavage system T protein (aminomethyltransferase): gcvT; glycine cleavage system H protein: gcvH (CJU94_05795).

Further reactions
- 2-Oxoglutarate + Thiamin diphosphate => 3-Carboxy-1-hydroxypropyl-ThPP. 2-Oxoglutarate + Thiamin diphosphate <=> 3-Carboxy-1-hydroxypropyl-ThPP + CO2 (R00621, EC 1.2.4.2). Catalysed by 2-oxoglutarate dehydrogenase E1 component: CJU94_16920, CJU94_01150.
- 3-Carboxy-1-hydroxypropyl-ThPP + Enzyme N6-(lipoyl)lysine <=> [Dihydrolipoyllysine-residue succinyltransferase] S-succinyldihydrolipoyllysine + Thiamin diphosphate (R03316, EC 1.2.4.2). Catalysed by 2-oxoglutarate dehydrogenase E1 component: CJU94_16920, CJU94_01150.
- [Dihydrolipoyllysine-residue succinyltransferase] S-glutaryldihydrolipoyllysine => Enzyme N6-(dihydrolipoyl)lysine + Glutaryl-CoA. Glutaryl-CoA + Enzyme N6-(dihydrolipoyl)lysine <=> CoA + [Dihydrolipoyllysine-residue succinyltransferase] S-glutaryldihydrolipoyllysine (R02571, EC 2.3.1.61). Catalysed by 2-oxoglutarate dehydrogenase E2 component (dihydrolipoamide succinyltransferase): CJU94_16915.
- [Dihydrolipoyllysine-residue succinyltransferase] S-succinyldihydrolipoyllysine => Succinyl-CoA + Enzyme N6-(dihydrolipoyl)lysine. Succinyl-CoA + Enzyme N6-(dihydrolipoyl)lysine <=> CoA + [Dihydrolipoyllysine-residue succinyltransferase] S-succinyldihydrolipoyllysine (R02570, EC 2.3.1.61). Catalysed by 2-oxoglutarate dehydrogenase E2 component (dihydrolipoamide succinyltransferase): CJU94_16915.

Modules complete in this genome
- Glycine cleavage system (M00621)
- Pyruvate oxidation, pyruvate => acetyl-CoA (M00307)
- Lipoic acid biosynthesis, plants and bacteria, octanoyl-ACP => dihydrolipoyl-E2/H (M00881)
